Organism: Marvinbryantia formatexigens DSM 14469, genome GCF_025148285.1 (Clostridia); 18 of 24 orthologous groups of one pathway present.

- CysG, Uroporphyrinogen-III C-methyltransferase (COG0007; EC 2.1.1.107): NQ534_RS00950 (WP_006860184.1, 502 aa)
  uroporphyrinogen III + 2 S-adenosyl-L-methionine = precorrin-2 + 2 S-adenosyl-L-homocysteine + H(+)
- CobF, Precorrin-2 methylase (COG2243; EC 2.1.1.130): NQ534_RS01030 (WP_006860167.1, 229 aa)
  precorrin-2 + S-adenosyl-L-methionine = precorrin-3A + S-adenosyl-L-homocysteine + H(+)
- CobJ, Precorrin-3B methylase (COG1010; EC 2.1.1.131): NQ534_RS01015 (WP_040781492.1, 243 aa)
  precorrin-3B + S-adenosyl-L-methionine = precorrin-4 + S-adenosyl-L-homocysteine + 3 H(+)
- CobM, Precorrin-4 methylase (COG2875; EC 2.1.1.133;EC 2.1.1.271): NQ534_RS01025 (WP_006860168.1, 252 aa)
  precorrin-4 + S-adenosyl-L-methionine = precorrin-5 + S-adenosyl-L-homocysteine; Co-precorrin-4 + S-adenosyl-L-methionine = Co-precorrin-5A + S-adenosyl-L-homocysteine + H(+)
- CobK, Precorrin-6x reductase (COG2099; EC 1.3.1.54): NQ534_RS01010 (WP_006860171.1, 681 aa)
  precorrin-6B + NADP(+) = precorrin-6A + NADPH + 2 H(+)
- CobL, Precorrin-6B methylase 1 (COG2241; EC 2.1.1.132): NQ534_RS01010 (WP_006860171.1, 681 aa)
  precorrin-6B + 2 S-adenosyl-L-methionine = precorrin-8X + 2 S-adenosyl-L-homocysteine + CO2 + 3 H(+)
- CobL, Precorrin-6B methylase 2 (COG2242; EC 2.1.1.132): NQ534_RS01010 (WP_006860171.1, 681 aa)
  precorrin-6B + 2 S-adenosyl-L-methionine = precorrin-8X + 2 S-adenosyl-L-homocysteine + CO2 + 3 H(+)
- CobH, Precorrin-8X methylmutase CbiC/CobH (COG2082; EC 5.4.99.61): NQ534_RS00975 (WP_006860178.1, 210 aa)
  precorrin-8X + 3 H(+) = hydrogenobyrinate
- CobB, Cobyrinic acid a,c-diamide synthase (COG1797; EC 6.3.5.9;EC6.3.5.11): NQ534_RS01005 (WP_006860172.1, 527 aa)
  hydrogenobyrinate + 2 L-glutamine + 2 ATP + 2 H2O = hydrogenobyrinate a,c-diamide + 2 L-glutamate + 2 ADP + 2 phosphate + 2 H(+); cob(II)yrinate + 2 L-glutamine + 2 ATP + 2 H2O = cob(II)yrinate a,c diamide + 2 L-glutamate + 2 ADP + 2 phosphate + 2 H(+)
- BtuR, ATP:corrinoid adenosyltransferase (COG2109; EC 2.5.1.17): NQ534_RS08360 (WP_242655310.1, 282 aa), NQ534_RS11480 (WP_006859867.1, 185 aa)
  (1) 2 cob(II)alamin + reduced [electron-transfer flavoprotein] + 2 ATP = 2 adenosylcob(III)alamin + 2 triphosphate + oxidized [electron-transfer flavoprotein] + 3 H(+). (2) 2 cob(II)yrinate a,c diamide + reduced [electron-transfer flavoprotein] + 2 ATP = 2 adenosylcob(III)yrinate a,c-diamide + 2 triphosphate + oxidized [electron-transfer flavoprotein] + 3 H(+)
- CobQ, Cobyric acid synthase (COG1492; EC 6.3.5.10): NQ534_RS00980 (WP_006860177.1, 531 aa)
  adenosylcob(III)yrinate a,c-diamide + 4 L-glutamine + 4 ATP + 4 H2O = adenosylcob(III)yrate + 4 L-glutamate + 4 ADP + 4 phosphate + 4 H(+)
- CbiB, Cobalamin biosynthesis protein CobD/CbiB (COG1270; EC 6.3.1.10): NQ534_RS01000 (WP_006860173.1, 349 aa)
  (1) (R)-1-aminopropan-2-yl phosphate + adenosylcob(III)yrate + ATP = adenosylcob(III)inamide phosphate + ADP + phosphate + H(+). (2) (R)-1-aminopropan-2-ol + adenosylcob(III)yrate + ATP = adenosylcob(III)inamide + ADP + phosphate + H(+)
- CobU, Adenosyl cobinamide kinase/adenosyl cobinamide phosphate guanylyltransferase (COG2087; EC 2.7.7.62;EC 2.7.1.156): NQ534_RS20090 (WP_006861895.1, 158 aa), NQ534_RS20100 (WP_040783191.1, 178 aa)
  adenosylcob(III)inamide phosphate + GTP + H(+) = adenosylcob(III)inamide-GDP + diphosphate; (1) adenosylcob(III)inamide + GTP = adenosylcob(III)inamide phosphate + GDP + H(+). (2) adenosylcob(III)inamide + ATP = adenosylcob(III)inamide phosphate + ADP + H(+)
- CobS, Cobalamin synthase CobS (adenosylcobinamide-GDP ribazoletransferase) (COG0368; EC 2.7.8.26): NQ534_RS20095 (WP_006861894.1, 254 aa)
  (1) alpha-ribazole + adenosylcob(III)inamide-GDP = adenosylcob(III)alamin + GMP + H(+). (2) alpha-ribazole 5'-phosphate + adenosylcob(III)inamide-GDP = adenosylcob(III)alamin 5'-phosphate + GMP + H(+)
- CbiK, Cobalamin biosynthesis protein CbiK, Co2+ chelatase (COG4822; EC 4.99.1.3): NQ534_RS00965 (WP_040781659.1, 260 aa), NQ534_RS11655 (WP_006859906.1, 340 aa)
  (1) Co-sirohydrochlorin + 2 H(+) = sirohydrochlorin + Co(2+). (2) Co-precorrin-2 + 3 H(+) = precorrin-2 + Co(2+)
- CbiG, Cobalt-precorrin 5A hydrolase (COG2073; EC 3.7.1.12): NQ534_RS01020 (WP_006860169.1, 351 aa)
  Co-precorrin-5A + H2O = Co-precorrin-5B + acetaldehyde + H(+)
- CbiD, Cobalt-precorrin-5B methyltransferase (COG1903; EC 2.1.1.195): NQ534_RS01035 (WP_040781490.1, 384 aa)
  Co-precorrin-5B + S-adenosyl-L-methionine = Co-precorrin-6A + S-adenosyl-L-homocysteine
- CobT, NaMN:DMB phosphoribosyltransferase (COG2038; EC 2.4.2.21): NQ534_RS20105 (WP_040783095.1, 349 aa)
  5,6-dimethylbenzimidazole + nicotinate beta-D-ribonucleotide = alpha-ribazole 5'-phosphate + nicotinate + H(+)
Not found in this genome: CobN (COG1429), CobT2 (COG4547), PduO (COG2096), CobY (COG2266), SirB (COG2138), CbiZ (COG1865)

Pathway or system: Cobalamine/B12 biosynthesis.
